Sterol biosynthesis

Organism: Leersia perrieri
Source: Plant Reactome R-LPE-1119370; GO: sterol biosynthetic process (GO:0016126)

Inferred computationally, by protein orthology, from the curated rice pathway; names of forms and residue numbers follow that pathway's proteins.

Part of: Secondary metabolism

Steps, following the curated links (steps without a link are placed after those that make their inputs):

(1) Sterol 14-demethylase
Reaction: NADPH + O2 + obtusifoliol + H+ -> H2O + NADP+ + HCOOH + (4alpha)-methyl-(5alpha)-ergosta-8,14,24(28)-trien-3beta-ol
Takes place in: cytosol
Enzyme or catalyst: LPERR07G16350, sterol 14-demethylase activity (EC 1.14.14.154)
Where:
  HCOOH = formate
Leads to: step 2

(2) (4alpha)-methyl-(5alpha)-ergosta-8,14,24(28)-trien-3beta-ol+NADPH->4alpha-methylfecosterol+NADP+
Reaction: (4alpha)-methyl-(5alpha)-ergosta-8,14,24(28)-trien-3beta-ol + NADPH -> 4alpha-methylfecosterol + NADP+
Takes place in: cytosol
Enzyme or catalyst: Homologues of delta14-sterol reductase (LOC_OS01G25189.1), Delta14-sterol reductase activity (EC 1.3.1.70)
Where:
  Homologues of delta14-sterol reductase (LOC_OS01G25189.1) = any of LPERR09G15860, LPERR03G00870
Leads to: step 3

(3) 4alpha-methylfecosterol->24-methylenelophenol
Reaction: 4alpha-methylfecosterol -> 24-methylenelophenol
Takes place in: cytosol
Enzyme or catalyst: Homologues of 3-beta-hydroxysteroid-Delta-isomerase (LOC_OS01G01369.1), cholestenol delta-isomerase activity (EC 5.3.3.5)
Where:
  24-methylenelophenol = 24-methylidenelophenol
  Homologues of 3-beta-hydroxysteroid-Delta-isomerase (LOC_OS01G01369.1) = any of LPERR01G00200, LPERR01G36290
Leads to: step 4

(4) 24-methylenesterol C-methyltransferase
Reaction: 24-methylenelophenol + AdoMet -> 24-ethylidenelophenol + AdoHcy
Takes place in: cytosol
Enzyme or catalyst: LPERR03G02590, 24-methylenesterol C-methyltransferase activity (EC 2.1.1.143)
Where:
  AdoMet = S-adenosyl-L-methionine zwitterion
  24-ethylidenelophenol = (Z)-24-ethylidenelophenol
  AdoHcy = S-adenosyl-L-homocysteine zwitterion

(5) Farnesyl-diphosphate farnesyltransferase
Reaction: FAPP -> PPi + PSQPP
Takes place in: cytosol
Enzyme or catalyst: Squalene synthase, obsolete farnesyl-diphosphate farnesyltransferase activity (EC 2.5.1.21)
Where:
  FAPP = 2-trans,6-trans-farnesyl diphosphate(3-)
  PSQPP = presqualene diphosphate
  Squalene synthase = any of LPERR07G05630, LPERR03G32130
Leads to: step 6

(6) presqualene diphosphate+NAD(P)H->squalene+NAD(P)++diphosphate
Reaction: PSQPP + NAD(P)H -> SQNE + NAD(P)+ + PPi
Takes place in: cytosol
Enzyme or catalyst: Squalene synthase, obsolete farnesyl-diphosphate farnesyltransferase activity (EC 2.5.1.21)
Where:
  NAD(P)H = any of NADH, NADPH
  SQNE = squalene
  NAD(P)+ = any of NAD+, NADP+

(7) S-adenosyl-L-methionine+cycloartenol->S-adenosyl-L-homocysteine+24-methylenecycloartenol
Reaction: AdoMet + cycloartenol -> AdoHcy + 24-methylenecycloartenol
Takes place in: cytosol
Enzyme or catalyst: LPERR07G05950, sterol 24-C-methyltransferase activity (EC 2.1.1.41)

(8) 5-dehydro episterol+NADPH->24-methylenecholesterol+NADP+
Reaction: 5-dehydro episterol + NADPH -> 24-methylenecholesterol + NADP+
Takes place in: cytosol
Enzyme or catalyst: LPERR02G12910, 7-dehydrocholesterol reductase activity (EC 1.3.1.21)

Members (10): LPERR01G00200, LPERR01G36290, LPERR02G12910, LPERR03G00870, LPERR03G02590, LPERR03G32130, LPERR07G05630, LPERR07G05950, LPERR07G16350, LPERR09G15860